AGORA2 Bacillus halotolerans RRC 101: Glycolysis/gluconeogenesis
Organism: Bacillus halotolerans RRC 101
38 reactions and 77 genes.

1. 6-phospho-beta-glucosidase, EC 3.2.1.86
   H2O + Salicin 6-phosphate -> 2-(Hydroxymethyl)phenol + D-Glucose 6-phosphate  (cytosol)
   Genes: WP_024123398.1 or WP_024123333.1 or WP_024120397.1 or L236_RS0119970 or WP_024123380.1 or L236_RS0100950 or L236_RS0119880 or L236_RS0120470 or L236_RS0119615
   MetaNetX MNXR68225

2. alpha-D-Glucose 6-phosphate ketol-isomerase, EC 5.3.1.9
   D-Glucose 6-phosphate <-> beta-D-glucose 6-phosphate  (cytosol)
   Genes: L236_RS0115735 or WP_024122649.1
   MetaNetX MNXR69084

3. beta-D-Glucose 6-phosphate ketol-isomerase, EC 5.3.1.9
   beta-D-glucose 6-phosphate <-> D-Fructose 6-phosphate  (cytosol)
   Genes: L236_RS0115735 or WP_024122649.1
   MetaNetX MNXR82946

4. Phosphofructokinase, EC 2.7.1.11
   ATP + D-Fructose 6-phosphate -> ADP + D-Fructose 1,6-bisphosphate + H+  (cytosol)
   Genes: L236_RS0114565 or (L236_RS0121130 or WP_024123593.1 or L236_RS0121135)
   MetaNetX MNXR102507

5. Fructose-Bisphosphate Aldolase, EC 4.1.2.13
   D-Fructose 1,6-bisphosphate <-> Dihydroxyacetone phosphate + Glyceraldehyde 3-phosphate  (cytosol)
   Genes: L236_RS0118815
   Rhea 14732; KEGG R01068; MetaNetX MNXR99459

6. Triose-Phosphate Isomerase, EC 5.3.1.1
   Dihydroxyacetone phosphate <-> Glyceraldehyde 3-phosphate  (cytosol)
   Genes: L236_RS0120230 or L236_RS0117130
   KEGG R01015; MetaNetX MNXR104918

7. Glyceraldehyde-3-Phosphate Dehydrogenase, EC 1.2.1.12, 1.2.1.59
   Glyceraldehyde 3-phosphate + NAD+ + phosphate <-> 3-Phospho-D-glyceroyl phosphate + H+ + NADH  (cytosol)
   Genes: L236_RS0117145
   Rhea 10303; KEGG R01061; MetaNetX MNXR100040

8. Acylphosphatase, EC 3.6.1.7
   3-Phospho-D-glyceroyl phosphate + H2O -> 3-Phospho-D-glycerate + H+ + phosphate  (cytosol)
   Genes: L236_RS0103265
   KEGG R01515; MetaNetX MNXR95410

9. Phosphoglycerate Kinase, EC 2.7.2.3
   3-Phospho-D-glycerate + ATP <-> 3-Phospho-D-glyceroyl phosphate + ADP  (cytosol)
   Genes: (L236_RS0117135 or WP_024122893.1) or (L236_RS0111635 or WP_024121986.1)
   Rhea 14804; KEGG R01512; MetaNetX MNXR102538

10. D-Glyceraldehyde-3-phosphate:NADP+ oxidoreductase(phosphorylating), EC 1.2.1.13, 1.2.1.59
   Glyceraldehyde 3-phosphate + NADP+ + phosphate <-> 3-Phospho-D-glyceroyl phosphate + H+ + NADPH  (cytosol)
   Genes: L236_RS0114475 or L236_RS0101220
   MetaNetX MNXR50925

11. Phosphoglycerate Mutase, EC 5.4.2.1, 5.4.2.11, 5.4.2.12
   D-Glycerate 2-phosphate <-> 3-Phospho-D-glycerate  (cytosol)
   Genes: L236_RS0117125 or WP_024122892.1
   Rhea 15904; KEGG R01518; MetaNetX MNXR102547

12. Fructose-Bisphosphatase, EC 3.1.3.11
   D-Fructose 1,6-bisphosphate + H2O -> D-Fructose 6-phosphate + phosphate  (cytosol)
   Genes: L236_RS0120510 or (WP_024122501.1 or L236_RS0114800)
   MetaNetX MNXR99465

13. Glucose-6-Phosphate Isomerase, EC 5.3.1.9
   D-Glucose 6-phosphate <-> D-Fructose 6-phosphate  (cytosol)
   Genes: L236_RS0115735 or WP_024122649.1
   MetaNetX MNXR102535

14. Phosphoglucomutase, EC 5.4.2.2, 5.4.2.5, 5.4.2.8
   D-Glucose 1-phosphate <-> D-Glucose 6-phosphate  (cytosol)
   Genes: WP_024120715.1 or L236_RS0104225
   KEGG R08639; MetaNetX MNXR102548

15. Salicin 6 phosphate glucohydrolase, EC 3.2.1.86
   H2O + Salicin 6-phosphate -> 2-(Hydroxymethyl)phenol + beta-D-glucose 6-phosphate  (cytosol)
   Genes: (WP_024123333.1 or WP_024123398.1 or WP_024120397.1 or WP_024123380.1 or L236_RS0119970 or L236_RS0100950 or L236_RS0119880 or L236_RS0119615 or L236_RS0120470) or (L236_RS0100950 or L236_RS0119880 or L236_RS0119615 or L236_RS0120470 or WP_024123398.1 or WP_024123333.1 or L236_RS0119970 or WP_024123380.1 or WP_024120397.1)
   MetaNetX MNXR54928

16. Arbutin 6-phosphate glucohydrolase, EC 3.2.1.86
   Arbutin 6-phosphate + H2O -> D-Glucose 6-phosphate + Hydroquinone  (cytosol)
   Genes: WP_024123333.1 or WP_024123398.1 or WP_024120397.1 or WP_024123380.1 or L236_RS0119970 or L236_RS0100950 or L236_RS0120470 or L236_RS0119615 or L236_RS0119880
   MetaNetX MNXR80352

17. Arbutin 6-phosphate glucohydrolase, EC 3.2.1.86
   Arbutin 6-phosphate + H2O -> beta-D-glucose 6-phosphate + Hydroquinone  (cytosol)
   Genes: (L236_RS0100950 or L236_RS0119615 or L236_RS0120470 or L236_RS0119880 or WP_024123398.1 or WP_024123333.1 or WP_024120397.1 or WP_024123380.1 or L236_RS0119970) or (WP_024123398.1 or WP_024123333.1 or WP_024120397.1 or L236_RS0119970 or WP_024123380.1 or L236_RS0100950 or L236_RS0120470 or L236_RS0119615 or L236_RS0119880)
   MetaNetX MNXR79708

18. alcohol dehydrogenase (ethanol), EC 1.1.1.1, 1.1.1.71
   Ethanol + NAD+ <-> Acetaldehyde + H+ + NADH  (cytosol)
   Genes: (WP_024121037.1 or WP_024122615.1 or L236_RS0113360 or WP_024120060.1 or WP_024121632.1 or L236_RS0109570) or (WP_024120060.1 or WP_024121632.1 or L236_RS0109570 or L236_RS0113360 or WP_024122615.1 or WP_024121037.1)
   Rhea 25293; KEGG R00754; MetaNetX MNXR95725

19. Aldehyde Dehydrogenase (Acetaldehyde, NAD), EC 1.2.1.3, 1.2.1.5
   Acetaldehyde + H2O + NAD+ -> Acetate + 2 H+ + NADH  (cytosol)
   Genes: L236_RS0119270 or WP_024123271.1 or L236_RS0120370 or WP_024120534.1 or WP_024120086.1 or WP_024123469.1 or L236_RS0110065 or L236_RS0103065
   Rhea 25297; KEGG R00710; MetaNetX MNXR95749

20. Acetyl Coenzyme A Synthetase, EC 6.2.1.1
   Acetate + ATP + CoA -> Acetyl-CoA + AMP + Diphosphate  (cytosol)
   Genes: L236_RS0114835
   Rhea 23179; KEGG R00235; MetaNetX MNXR95413

21. pyruvate dehydrogenase (dihydrolipoamide) reversible, EC 2.3.1.12
   S-Acetyldihydrolipoamide + CoA <-> Acetyl-CoA + dihydrolipoamide  (cytosol)
   Genes: L236_RS0107325 or L236_RS0103490
   MetaNetX MNXR55828

22. pyruvate dehydrogenase (dihydrolipoamide dehydrogenase), EC 1.8.1.4
   dihydrolipoamide + NAD+ -> H+ + lipoamide + NADH  (cytosol)
   Genes: L236_RS0111630 or L236_RS0107330 or L236_RS0103495
   MetaNetX MNXR55548

23. aldehyde dehydrogenase D glyceraldehyde NAD
   D-Glyceraldehyde + H2O + NAD+ -> D-glycerate + 2 H+ + NADH  (cytosol)
   Genes: L236_RS0103065 or WP_024123469.1 or L236_RS0110065 or L236_RS0120370 or WP_024120534.1 or WP_024120086.1 or WP_024123271.1 or L236_RS0119270

24. 6-phospho-beta-glucosidase, EC 3.2.1.86
   6-Phospho-beta-D-glucosyl-(1,4)-D-glucose + H2O -> D-Glucose 6-phosphate + D-glucose  (cytosol)
   Genes: (L236_RS0119615 or L236_RS0120470 or L236_RS0119880 or L236_RS0100950 or WP_024120397.1 or WP_024123380.1 or L236_RS0119970 or WP_024123333.1 or WP_024123398.1) or (WP_024123398.1 or WP_024123333.1 or WP_024123380.1 or L236_RS0119970 or WP_024120397.1 or L236_RS0100950 or L236_RS0119880 or L236_RS0119615 or L236_RS0120470)
   MetaNetX MNXR93692

25. aldose 1-epimerase (glucose), reversible, EC 5.1.3.3
   beta D-glucose <-> D-glucose  (cytosol)
   Genes: WP_024121625.1
   MetaNetX MNXR93728

26. Hexokinase (D-Glucose:ATP), EC 2.7.1.1, 2.7.1.2
   ATP + D-glucose -> ADP + D-Glucose 6-phosphate + H+  (cytosol)
   Genes: L236_RS0112065 or WP_024122056.1
   Rhea 17828; KEGG R00299; MetaNetX MNXR100612

27. Enolase, EC 4.2.1.11
   D-Glycerate 2-phosphate <-> H2O + Phosphoenolpyruvate  (cytosol)
   Genes: (L236_RS0117120 or WP_007409956.1) or (L236_RS0115385 or WP_024122601.1)
   Rhea 10167; KEGG R00658; MetaNetX MNXR97932

28. Pyruvate Kinase, EC 2.7.1.40
   ADP + H+ + Phosphoenolpyruvate -> ATP + Pyruvate  (cytosol)
   Genes: WP_024122458.1 or L236_RS0114560
   Rhea 18160; KEGG R00200; MetaNetX MNXR103371

29. L-Lactate Dehydrogenase, EC 1.1.1.27
   L-lactate + NAD+ <-> H+ + NADH + Pyruvate  (cytosol)
   Genes: (WP_024120141.1 or L236_RS0100745) or (WP_024120141.1 or L236_RS0100745)
   Rhea 23447; KEGG R00703; MetaNetX MNXR101040

30. phosphoenolpyruvate synthase, EC 2.7.9.2
   ATP + H2O + Pyruvate -> AMP + 2 H+ + Phosphoenolpyruvate + phosphate  (cytosol)
   Genes: L236_RS0109905 or WP_024121694.1
   MetaNetX MNXR4414

31. fructose-1-phosphate kinase, EC 2.7.1.56
   ATP + D-Fructose 1-phosphate -> ADP + D-Fructose 1,6-bisphosphate + H+  (cytosol)
   Genes: (unknown gene and (WP_024121245.1 or L236_RS0107215)) or (L236_RS0119400 or WP_024123294.1)
   MetaNetX MNXR2301

32. fructose-1-phosphatase
   D-Fructose 1-phosphate + H2O -> D-Fructose + phosphate  (cytosol)
   Genes: WP_024120871.1
   MetaNetX MNXR79439

33. glucose-1-phosphate adenylyltransferase, EC 2.7.7.27
   ATP + D-Glucose 1-phosphate + H+ -> ADP alpha-D-glucoside(2-) + Diphosphate  (cytosol)
   Genes: (L236_RS0115440 or WP_024122609.1) and unknown gene
   MetaNetX MNXR33815

34. ATPD-glucose 6-phosphotransferase, EC 2.7.1.1
   ATP + beta D-glucose -> ADP + beta-D-glucose 6-phosphate + H+  (cytosol)
   Genes: WP_024122056.1 or L236_RS0112065
   MetaNetX MNXR5673

35. 3-Phospho-D-erythronate hydro-lyase
   3-Phospho-D-erythronate <-> H2O + Phosphoenol-4-deoxy-3-tetrulosonate  (cytosol)
   Genes: L236_RS0115385 or WP_024122601.1

36. Phosphoenolpyruvate Carboxykinase (GTP), EC 4.1.1.32
   GTP + Oxaloacetate -> CO2 + GDP + Phosphoenolpyruvate  (cytosol)
   Genes: L236_RS0107910 or WP_024121356.1
   MetaNetX MNXR69652

37. Phosphofructokinase, EC 2.7.1.11
   ATP + D-Tagatose 6-phosphate -> ADP + H+ + D-Tagatose 1,6-biphosphate  (cytosol)
   Genes: ((WP_024121245.1 or L236_RS0107215) and unknown gene) or L236_RS0114565 or (L236_RS0121130 or WP_024123593.1 or L236_RS0121135) or WP_024123617.1 or (L236_RS0119400 or WP_024123294.1)
   MetaNetX MNXR4173

38. 3-(ADP)-2-phosphoglycerate phosphohydrolase
   3-(ADP)-2-phosphoglycerate + H2O <-> 3-(ADP)-glycerate + H+ + phosphate  (cytosol)
   Genes: WP_024122075.1

Genes: WP_024123398.1, WP_024123333.1, WP_024120397.1, L236_RS0119970, WP_024123380.1, L236_RS0100950, L236_RS0119880, L236_RS0120470, L236_RS0119615, L236_RS0114835, L236_RS0103265, WP_024121037.1, WP_024122615.1, L236_RS0113360, WP_024120060.1, WP_024121632.1, L236_RS0109570, L236_RS0119270, WP_024123271.1, L236_RS0120370, WP_024120534.1, WP_024120086.1, WP_024123469.1, L236_RS0110065, L236_RS0103065, L236_RS0117120, WP_007409956.1, L236_RS0115385, WP_024122601.1, L236_RS0118815, L236_RS0120510, WP_024122501.1, L236_RS0114800, WP_024121245.1, L236_RS0107215, L236_RS0119400, WP_024123294.1, WP_024120871.1, L236_RS0115735, WP_024122649.1, WP_024121625.1, L236_RS0117145, L236_RS0114475, L236_RS0101220, L236_RS0115440, WP_024122609.1, L236_RS0112065, WP_024122056.1, WP_024120141.1, L236_RS0100745, L236_RS0107325, L236_RS0103490, L236_RS0111630, L236_RS0107330, L236_RS0103495, L236_RS0107910, WP_024121356.1, L236_RS0114565, L236_RS0121130, WP_024123593.1, L236_RS0121135, WP_024123617.1, L236_RS0117135, WP_024122893.1, L236_RS0111635, WP_024121986.1, L236_RS0117125, WP_024122892.1, WP_024120715.1, L236_RS0104225, WP_024122075.1, L236_RS0109905, WP_024121694.1, WP_024122458.1, L236_RS0114560, L236_RS0120230, L236_RS0117130